Lipid metabolism > sphingolipid biosynthesis > glycosylinositol phosphorylceramide (GIPC) biosynthesis > GIPC N-acetylglucosamine transferase (GINT1)
Petunia axillaris, MapMan bin assignment (PLAZA 5.0)

Identifier: 5.4.14.4
Parent bin: Lipid metabolism > sphingolipid biosynthesis > glycosylinositol phosphorylceramide (GIPC) biosynthesis

Genes assigned to this bin (2):
- Peaxi162Scf00004g00010
- Peaxi162Scf00398g00720
